A KEGG organism pathway
Organism: Cytobacillus solani (Prokaryotes > Bacteria > Bacilli > Cytobacillus)
The steps and any description are KEGG's general ones. This genome's genes are matched to them by orthology.
Only part of this genome's gene assignments is listed here.

## Genes
  arsA (LIS82_13605): arsenical pump-driving ATPase [K01551; EC 7.3.2.7, 7.3.-.-]
  ffs (LIS82_00125): signal recognition particle 4.5S RNA [K01983]
  secA (LIS82_24175): preprotein translocase subunit SecA [K03070; EC 7.4.2.8]
  secA2 (LIS82_24435): accessory Sec system translocase SecA2 [K03070; EC 7.4.2.8]
  secE (LIS82_00625): preprotein translocase subunit SecE [K03073]
  secG (LIS82_23800): preprotein translocase subunit SecG [K03075]
  secY (LIS82_00800): preprotein translocase subunit SecY [K03076]
  lepB (LIS82_09070): signal peptidase I [K03100; EC 3.4.21.89]
  lepB (LIS82_11140): signal peptidase I [K03100; EC 3.4.21.89]
  lspA (LIS82_10890): signal peptidase II [K03101; EC 3.4.23.36]
  ffh (LIS82_11105): signal recognition particle protein [K03106; EC 3.6.5.4]
  ftsY (LIS82_11095): fused signal recognition particle receptor [K03110]
  tatA (LIS82_14980): twin-arginine translocase TatA/TatE family subunit [K03116]
  tatC (LIS82_17540): sec-independent protein translocase protein TatC [K03118]
  yajC (LIS82_20110): preprotein translocase subunit YajC [K03210]
  yidC (LIS82_14350): YidC/Oxa1 family membrane protein insertase [K03217]
  spoIIIJ (LIS82_26635): YidC/Oxa1 family membrane protein insertase [K03217]
  secDF (LIS82_20085): SecD/SecF fusion protein [K12257]
  LIS82_04580: signal peptidase I [K13280; EC 3.4.21.89]

The pathway described above: Protein export - Cytobacillus solani
KEGG pathway csoa03060
Class: Genetic Information Processing > Folding, sorting and degradation

The protein export is the active transport of proteins from the cytoplasm to the exterior of the cell, or to the periplasmic compartment in Gram-negative bacteria. The sec dependent pathway is the general protein export system that transports newly synthesized proteins into or across the cell membrane. The translocation channel is formed from a conserved trimeric membrane protein complex, called the Sec61/SecY complex. The twin-arginine translocation (Tat) pathway is another protein transport system that transports folded proteins in bacteria, archaea, and chloroplasts. Many Tat systems comprise three functionally different membrane proteins, TatA, TatB, and TatC, but TatA and TatE seem to have overlapping functions, with TatA having by far the more important role.
